EMBL GEMs Nitratireductor soli ZZ 1: NAD Metabolism
Organism: Nitratireductor soli ZZ 1
5 reactions and 6 genes.
The model file names no subsystems; reactions are grouped by the subsystem or pathway that their identifiers have in BiGG, VMH, KEGG or MetaCyc, so a group may be only a fragment of its pathway.

1. Nicotinate-mononucleotide adenylyltransferase, EC 6.3.5.1
   ATP + Deamino-NAD+ + L-Glutamine + H2O -> AMP + L-Glutamate + H+ + NAD+ + Diphosphate  (cytosol)
   Genes: WP_048646832.1 or WP_048648746.1

2. Nicotinamide ribonucleotide phosphohydrolase, EC 3.1.3.5
   H2O + NMN -> Phosphate + N Ribosylnicotinamide C11H15N2O5  (cytosol)
   Genes: WP_048644981.1 or WP_048648206.1

3. Purine nucleoside phosphorylase, EC 2.4.2.1
   Phosphate + N Ribosylnicotinamide C11H15N2O5 <-> H+ + Nicotinamide + Alpha-D-Ribose 1-phosphate  (cytosol)
   Genes: WP_048645978.1 or WP_048649219.1

4. Nucleotide phosphatase, EC 2.4.2.1
   H+ + Nicotinate + Alpha-D-Ribose 1-phosphate -> Phosphate + Nicotinate D-ribonucleoside  (cytosol)
   Genes: WP_048645978.1

5. Nicotinate D-ribonucleotide synthase (ATP), EC 2.7.1.173
   ATP + Nicotinate D-ribonucleoside -> ADP + H+ + Nicotinate D-ribonucleotide  (cytosol)
   Genes: WP_048644981.1 or WP_048648206.1